Organism: Thiocapsa bogorovii BBS, genome GCF_021228795.1 (Gammaproteobacteria); 12 of 12 orthologous groups of one pathway present.

- ModA, ABC-type molybdate transport system, periplasmic component (COG0725): LT988_RS04950 (WP_232409118.1, 250 aa)
- ModB, ABC-type molybdate transport system, permease component (COG4149): LT988_RS04955 (WP_232409119.1, 225 aa)
- ModC, ABC-type molybdate transport system, ATPase component (COG4148): LT988_RS04960 (WP_232409120.1, 361 aa)
- MoaA, GTP 3',8-cyclase MoaA (COG2896; EC 4.1.99.22): LT988_RS19430 (WP_232407161.1, 328 aa)
- MoaC, Molybdenum cofactor biosynthesis enzyme MoaC (COG0315; EC 4.6.1.17): LT988_RS14075 (WP_232406196.1, 181 aa)
- MoaE, Molybdopterin synthase catalytic subunit MoaE (COG0314; EC 2.8.1.12): LT988_RS12390 (WP_232410429.1, 156 aa)
- MoaD, Molybdopterin synthase sulfur carrier subunit MoaD (COG1977; EC 2.8.1.12): LT988_RS22945 (WP_232407832.1, 84 aa)
- MobA, Molybdopterin-guanine dinucleotide biosynthesis protein A (COG0746; EC 2.7.7.77): LT988_RS19055 (WP_269752065.1, 204 aa)
- MobB, Molybdopterin-guanine dinucleotide biosynthesis adapter protein (COG1763): LT988_RS00415 (WP_232408311.1, 180 aa)
- ThiF, Molybdopterin biosynthesis adenylyltransferase (COG0476; EC 2.7.7.80): LT988_RS20280 (WP_232407313.1, 249 aa)
- MoeA, Molybdopterin Mo-transferase (COG0303; EC 2.10.1.1): LT988_RS22950 (WP_232407833.1, 416 aa)
- MoaB, Molybdopterin adenylyltransferase MoaB/MogA (COG0521; EC 2.7.7.75): LT988_RS22955 (WP_232407834.1, 176 aa)

Pathway or system: Molybdopterin biosynthesis.
